Lipid A biosynthesis in Chloroflexus aggregans DSM 9485

Genome GCF_000021945.1 (Chloroflexota); 1 of 9 orthologous groups present.

- LpxD, UDP-3-O-[3-hydroxymyristoyl] glucosamine N-acyltransferase (COG1044; EC 2.3.1.191): CAGG_RS00200 (WP_012615357.1, 196 aa)
Not found in this genome: LpxA (COG1043), LpxC (COG0774), LpxB (COG0763), LpxK (COG1663), KdsA (COG2877), KdsB (COG1212), KdtA (COG1519), LpxP (COG1560)
